FMN biosynthesis in Pirellulimonas nuda

Class: Cofactor biosynthesis. Proteins placed by automatic annotation (unreviewed entries).

Sub-pathway: FMN from riboflavin (ATP route)
Step 1 of 1: riboflavin kinase (EC 2.7.1.26); FAD synthase (EC 2.7.7.2). Genes: ribF (Pla175_08170, A0A518D7M6)
  riboflavin + ATP = FMN + ADP + H(+) [RHEA:14357]
  FMN + ATP + H(+) = FAD + diphosphate [RHEA:17237]
